Transport reactions in Mus pahari (part 1 of 19)
Subsystem of 10093 (GEMsforTrophicLevels), a genome-scale metabolic model of Mus pahari. It holds 3956 reactions and 596 genes.

1. HMR_7294
   glucosyl-(alpha-D-mannosyl)6-beta-D-mannosyl-diacetylchitobiosyl-L-asparagine (protein) [endoplasmic reticulum] -> glucosyl-(alpha-D-mannosyl)6-beta-D-mannosyl-diacetylchitobiosyl-L-asparagine (protein) [Golgi apparatus]

2. HMR_7295
   (alpha-D-Glucosyl)3-(alpha-D-mannosyl)8-beta-D-mannosyl-diacetylchitobiosyl-L-asparagine (protein) [endoplasmic reticulum] -> (alpha-D-Glucosyl)3-(alpha-D-mannosyl)8-beta-D-mannosyl-diacetylchitobiosyl-L-asparagine (protein) [Golgi apparatus]

3. HMR_7296
   (alpha-D-Glucosyl)2-(alpha-D-mannosyl)8-beta-D-mannosyl-diacetylchitobiosyl-L-asparagine (protein) [endoplasmic reticulum] -> (alpha-D-Glucosyl)2-(alpha-D-mannosyl)8-beta-D-mannosyl-diacetylchitobiosyl-L-asparagine (protein) [Golgi apparatus]

4. HMR_7297
   (alpha-D-Glucosyl)-(alpha-D-mannosyl)8-beta-D-mannosyl-diacetylchitobiosyl-L-asparagine (protein) [endoplasmic reticulum] -> (alpha-D-Glucosyl)-(alpha-D-mannosyl)8-beta-D-mannosyl-diacetylchitobiosyl-L-asparagine (protein) [Golgi apparatus]

5. HMR_7298
   glucosyl-(alpha-D-mannosyl)7-beta-D-mannosyl-diacetylchitobiosyl-L-asparagine, isoform B (protein) [endoplasmic reticulum] -> glucosyl-(alpha-D-mannosyl)7-beta-D-mannosyl-diacetylchitobiosyl-L-asparagine, isoform B (protein) [Golgi apparatus]

6. HMR_7299
   glucosyl-(alpha-D-mannosyl)7-beta-D-mannosyl-diacetylchitobiosyl-L-asparagine, isoform C (protein) [endoplasmic reticulum] -> glucosyl-(alpha-D-mannosyl)7-beta-D-mannosyl-diacetylchitobiosyl-L-asparagine, isoform C (protein) [Golgi apparatus]

7. HMR_7300
   (alpha-D-mannosyl)7-beta-D-mannosyl-diacetylchitobiosyl-L-asparagine, isoform B (protein) [endoplasmic reticulum] -> (alpha-D-mannosyl)7-beta-D-mannosyl-diacetylchitobiosyl-L-asparagine, isoform B (protein) [Golgi apparatus]

8. HMR_2514
   (4Z,7Z,10Z,13Z,16Z,19Z)-docosahexaenoyl-CoA [cytosol] <-> (4Z,7Z,10Z,13Z,16Z,19Z)-docosahexaenoyl-CoA [peroxisome]

9. HMR_2412
   (4Z,7Z,10Z,13Z,16Z)-docosapentaenoyl-CoA [cytosol] <-> (4Z,7Z,10Z,13Z,16Z)-docosapentaenoyl-CoA [peroxisome]

10. HMR 3106 (HMR_3106)
   acetyl-CoA [cytosol] <-> acetyl-CoA [peroxisome]

11. HMR_3481
   phytanoyl-CoA [cytosol] <-> phytanoyl-CoA [peroxisome]
   Genes: Scp2

12. HMR_3517
   4(R),8-dimethyl-nonanoyl-CoA [cytosol] <-> 4(R),8-dimethyl-nonanoyl-CoA [peroxisome]

13. HMR_1619, EC 6.2.1.7
   3alpha,7alpha,12alpha-trihydroxy-5beta-cholestanate [cytosol] <-> 3alpha,7alpha,12alpha-trihydroxy-5beta-cholestanate [endoplasmic reticulum]
   Genes: Slc27a5 or Slc27a2
   Evidence: PMID 12543708

14. Cholate Coenzyme A Ligase (HMR_1620), EC 6.2.1.7
   3alpha,7alpha,12alpha-trihydroxy-5beta-cholestanate [cytosol] <-> 3alpha,7alpha,12alpha-trihydroxy-5beta-cholestanate [mitochondria]
   Genes: Slc27a5 or Slc27a2
   Evidence: PMID 12543708

15. Lipid, Flip-Flop Intracellular Transport (THCHOLSTOICtm), EC 2.3.1.21
   3alpha,7alpha,12alpha-trihydroxy-5beta-cholestanate [mitochondria] <-> 3alpha,7alpha,12alpha-trihydroxy-5beta-cholestanate [peroxisome]
   Evidence: PMID 12840657

16. HMR 1623 (HMR_1623)
   3alpha,7alpha,12alpha-trihydroxy-5beta-cholestanate [cytosol] <-> 3alpha,7alpha,12alpha-trihydroxy-5beta-cholestanate [peroxisome]

17. HMR_1622
   3alpha,7alpha,12alpha-trihydroxy-5beta-cholestanate [cytosol] + ATP [cytosol] + H2O [cytosol] -> 3alpha,7alpha,12alpha-trihydroxy-5beta-cholestanate [peroxisome] + ADP [cytosol] + H+ [cytosol] + Pi [cytosol]
   Genes: Abcd3
   Evidence: PMID 17173541

18. 7Alpha-Hydroxycholest-4-En-3-One 12Alpha-Hydroxylase (HMR_1629), EC 1.14.13.95
   25(R)THCA-CoA [cytosol] <-> 25(R)THCA-CoA [peroxisome]
   Genes: LOC110327161
   Evidence: PMID 12543708

19. 7Alpha-Hydroxycholest-4-En-3-One 12Alpha-Hydroxylase (HMR_1630), EC 1.14.13.95
   25(R)THCA-CoA [cytosol] <-> 25(R)THCA-CoA [mitochondria]
   Genes: LOC110327161
   Evidence: PMID 12543708

20. 7Alpha-Hydroxycholest-4-En-3-One 12Alpha-Hydroxylase (HMR_1631), EC 1.14.13.95
   25(R)THCA-CoA [cytosol] <-> 25(R)THCA-CoA [endoplasmic reticulum]
   Genes: LOC110327161
   Evidence: PMID 12543708

21. Postulated Transport Reaction (r1014)
   25(R)THCA-CoA [endoplasmic reticulum] + ATP [endoplasmic reticulum] + H2O [endoplasmic reticulum] -> 25(R)THCA-CoA [peroxisome] + ADP [endoplasmic reticulum] + H+ [endoplasmic reticulum] + Pi [endoplasmic reticulum]
   Evidence: PMID 12543708, 17034878

22. Cholate Coenzyme A Ligase (HMR_1665), EC 6.2.1.7
   cholate [peroxisome] -> cholate [cytosol]
   Genes: Slc27a5 or Slc27a2
   Evidence: PMID 12543708

23. HMR_1850
   cholate [cytosol] <-> cholate [endoplasmic reticulum]
   Evidence: PMID 15975683

24. HMR_8658
   ATP [cytosol] + cholate [cytosol] + H2O [cytosol] -> ADP [cytosol] + cholate [extracellular] + H+ [cytosol] + Pi [cytosol]
   Genes: Abcc3 or Abcb11

25. HMR_8660
   cholate [extracellular] + 2 Na+ [extracellular] -> cholate [cytosol] + 2 Na+ [cytosol]
   Genes: Slc10a2 or Slc10a1

26. Cholate Coenzyme A Ligase (HMR_1666), EC 6.2.1.7
   cholate [mitochondria] -> cholate [cytosol]
   Genes: Slc27a5 or Slc27a2
   Evidence: PMID 12543708

27. HMR_1679
   5beta-cholestane-3alpha,7alpha-diol [cytosol] <-> 5beta-cholestane-3alpha,7alpha-diol [mitochondria]
   Evidence: PMID 12543708

28. HMR_1694, EC 2.3.1.176, 2.3.1.16
   3alpha,7alpha-dihydroxy-5beta-cholestanate [cytosol] <-> 3alpha,7alpha-dihydroxy-5beta-cholestanate [mitochondria]
   Genes: MGP_PahariEiJ_G0015660 or MGP_PahariEiJ_G0015666 or Myo5b or Acaa2 or Hadhb
   Evidence: PMID 12543708

29. Lipid, Flip-Flop Intracellular Transport (DHCHOLESTANATEtm), EC 4.1.1.34
   3alpha,7alpha-dihydroxy-5beta-cholestanate [mitochondria] <-> 3alpha,7alpha-dihydroxy-5beta-cholestanate [peroxisome]
   Evidence: PMID 12840657

30. HMR_1695
   3alpha,7alpha-dihydroxy-5beta-cholestanate [cytosol] <-> 3alpha,7alpha-dihydroxy-5beta-cholestanate [endoplasmic reticulum]
   Evidence: PMID 12543708

31. HMR_1696
   3alpha,7alpha-dihydroxy-5beta-cholestanate [cytosol] + ATP [cytosol] + H2O [cytosol] -> 3alpha,7alpha-dihydroxy-5beta-cholestanate [peroxisome] + ADP [cytosol] + H+ [cytosol] + Pi [cytosol]
   Genes: Abcd3
   Evidence: PMID 17173541

32. HMR 1701 (HMR_1701)
   25(R)DHCA-CoA [cytosol] <-> 25(R)DHCA-CoA [peroxisome]
   Evidence: PMID 12543708

33. HMR_1702
   25(R)DHCA-CoA [endoplasmic reticulum] + 2 ATP [endoplasmic reticulum] + 2 H2O [endoplasmic reticulum] -> 25(R)DHCA-CoA [peroxisome] + 2 ADP [endoplasmic reticulum] + 2 H+ [endoplasmic reticulum] + 2 Pi [endoplasmic reticulum]
   Evidence: PMID 12543708, 17034878

34. HMR_1717
   chenodeoxycholoyl-CoA [cytosol] <-> chenodeoxycholoyl-CoA [peroxisome]
   Evidence: PMID 10884298, 6469982

35. HMR_1725
   chenodeoxycholoyl-CoA [cytosol] <-> chenodeoxycholoyl-CoA [endoplasmic reticulum]
   Evidence: PMID 10884298, 6469982

36. HMR 1744 (HMR_1744)
   5beta-cholestan-3alpha,7alpha,12alpha,24(S)-tetrol [cytosol] -> 5beta-cholestan-3alpha,7alpha,12alpha,24(S)-tetrol [mitochondria]
   Evidence: PMID 12543708

37. HMR 1745 (HMR_1745)
   5beta-cholestan-3alpha,7alpha,24(S)-triol [cytosol] -> 5beta-cholestan-3alpha,7alpha,24(S)-triol [mitochondria]
   Evidence: PMID 12543708

38. HMR 1752 (HMR_1752)
   tetraHCA [mitochondria] -> tetraHCA [cytosol]
   Evidence: PMID 12543708

39. HMR 1753 (HMR_1753)
   3,7,24THCA [mitochondria] -> 3,7,24THCA [cytosol]
   Evidence: PMID 12543708

40. HMR 1758 (HMR_1758)
   25(R)TetraHCA-CoA [cytosol] -> 25(R)TetraHCA-CoA [peroxisome]
   Evidence: PMID 12543708

41. HMR 1759 (HMR_1759)
   3,7,24THCA-CoA [cytosol] -> 3,7,24THCA-CoA [peroxisome]
   Evidence: PMID 12543708

42. HMR 1764 (HMR_1764)
   27-hydroxycholesterol [cytosol] <-> 27-hydroxycholesterol [mitochondria]

43. HMR_1772
   5beta-cholestane-3alpha,7alpha,12alpha,26-tetrol [cytosol] <-> 5beta-cholestane-3alpha,7alpha,12alpha,26-tetrol [mitochondria]
   Evidence: PMID 12543708

44. HMR_1774
   5beta-cholestane-3alpha,7alpha,26-triol [cytosol] -> 5beta-cholestane-3alpha,7alpha,26-triol [mitochondria]
   Evidence: PMID 12543708

45. HMR_1854
   chenodiol [cytosol] <-> chenodiol [endoplasmic reticulum]
   Evidence: PMID 15975683

46. HMR_1857
   2 ATP [peroxisome] + 2 H2O [peroxisome] + taurocholate [peroxisome] -> 2 ADP [peroxisome] + 2 H+ [peroxisome] + 2 Pi [peroxisome] + taurocholate [extracellular]
   Evidence: PMID 12663868, 14716480, 15209530, 15297262, 1599411, 17416343, 9068608

47. HMR_1855
   Na+ [extracellular] + taurocholate [extracellular] -> Na+ [cytosol] + taurocholate [cytosol]
   Genes: Slc10a1
   Evidence: PMID 6469982

48. Bile Acid Intracellular Transport (TCHOLAte), EC 6.2.1.5
   taurocholate [extracellular] <-> taurocholate [cytosol]

49. Bile Acid Intracellular Transport (TCHOLAtx), EC 3.2.1.26
   taurocholate [peroxisome] <-> taurocholate [cytosol]

50. HMR_1878
   HCO3- [cytosol] + taurocholate [extracellular] -> HCO3- [extracellular] + taurocholate [cytosol]
   Genes: Slco4a1

51. HMR_1898
   glutathionyl-leukotriene C4 [cytosol] + HCO3- [cytosol] + noradrenaline [extracellular] <-> glutathionyl-leukotriene C4 [extracellular] + HCO3- [extracellular] + noradrenaline [cytosol]
   Genes: Slc7a9
   Evidence: PMID 14579113

52. HMR_1901
   glutathionyl-leukotriene C4 [cytosol] + HCO3- [cytosol] + serotonin [extracellular] <-> glutathionyl-leukotriene C4 [extracellular] + HCO3- [extracellular] + serotonin [cytosol]
   Genes: Slc7a9
   Evidence: PMID 14579113

53. HMR_1904
   acetylcholine [extracellular] + glutathionyl-leukotriene C4 [cytosol] + HCO3- [cytosol] <-> acetylcholine [cytosol] + glutathionyl-leukotriene C4 [extracellular] + HCO3- [extracellular]
   Genes: Slc7a9
   Evidence: PMID 14579113

54. HMR_1905
   acetylcholine [extracellular] + HCO3- [cytosol] + S-glutathionyl-2-4-dinitrobenzene [cytosol] <-> acetylcholine [cytosol] + HCO3- [extracellular] + S-glutathionyl-2-4-dinitrobenzene [extracellular]
   Genes: Slc7a9
   Evidence: PMID 14579113

55. HMR_1906
   acetylcholine [extracellular] + HCO3- [cytosol] + S-glutathionyl-ethacrynic acid [cytosol] <-> acetylcholine [cytosol] + HCO3- [extracellular] + S-glutathionyl-ethacrynic acid [extracellular]
   Genes: Slc7a9
   Evidence: PMID 14579113

56. HMR_6245
   acetylcholine [cytosol] <-> acetylcholine [extracellular]
   Genes: Slc22a1 or LOC110338260 or Slc22a3
   Evidence: PMID 12883891

57. HMR_7681
   3 acetylcholine [cytosol] + 2 ATP [cytosol] + 2 H2O [cytosol] -> 3 acetylcholine [extracellular] + 2 ADP [cytosol] + 2 H+ [cytosol] + 2 Pi [cytosol]
   Genes: Slc18a3

58. HMR_8363
   acetylcholine [cytosol] <-> acetylcholine [nucleus]

59. Acetylcholine Secretion via Secretory Vesicle (ATP Driven) (ACHVESSEC)
   acetylcholine [cytosol] + ATP [cytosol] + H2O [cytosol] -> acetylcholine [extracellular] + ADP [cytosol] + H+ [cytosol] + Pi [cytosol]
   Genes: Slc18a3
   Evidence: PMID 12827358, 15383652

60. HMR_1899
   HCO3- [cytosol] + noradrenaline [extracellular] + S-glutathionyl-2-4-dinitrobenzene [cytosol] <-> HCO3- [extracellular] + noradrenaline [cytosol] + S-glutathionyl-2-4-dinitrobenzene [extracellular]
   Genes: Slc7a9
   Evidence: PMID 14579113

61. HMR_1900
   HCO3- [cytosol] + noradrenaline [extracellular] + S-glutathionyl-ethacrynic acid [cytosol] <-> HCO3- [extracellular] + noradrenaline [cytosol] + S-glutathionyl-ethacrynic acid [extracellular]
   Genes: Slc7a9
   Evidence: PMID 14579113

62. HMR_1902
   HCO3- [cytosol] + serotonin [extracellular] + S-glutathionyl-2-4-dinitrobenzene [cytosol] <-> HCO3- [extracellular] + serotonin [cytosol] + S-glutathionyl-2-4-dinitrobenzene [extracellular]
   Genes: Slc7a9
   Evidence: PMID 14579113

63. HMR_1903
   HCO3- [cytosol] + serotonin [extracellular] + S-glutathionyl-ethacrynic acid [cytosol] <-> HCO3- [extracellular] + serotonin [cytosol] + S-glutathionyl-ethacrynic acid [extracellular]
   Genes: Slc7a9
   Evidence: PMID 14579113

64. HMR_1907
   dopamine [extracellular] + glutathionyl-leukotriene C4 [cytosol] + HCO3- [cytosol] <-> dopamine [cytosol] + glutathionyl-leukotriene C4 [extracellular] + HCO3- [extracellular]
   Genes: Slc7a9
   Evidence: PMID 14579113

65. HMR_1908
   dopamine [extracellular] + HCO3- [cytosol] + S-glutathionyl-2-4-dinitrobenzene [cytosol] <-> dopamine [cytosol] + HCO3- [extracellular] + S-glutathionyl-2-4-dinitrobenzene [extracellular]
   Genes: Slc7a9
   Evidence: PMID 14579113

66. HMR_1909
   dopamine [extracellular] + HCO3- [cytosol] + S-glutathionyl-ethacrynic acid [cytosol] <-> dopamine [cytosol] + HCO3- [extracellular] + S-glutathionyl-ethacrynic acid [extracellular]
   Genes: Slc7a9
   Evidence: PMID 14579113

67. HMR_6732
   dopamine [cytosol] <-> dopamine [extracellular]
   Genes: Slc22a1 or LOC110338260 or Slc22a3 or Slc29a4
   Evidence: PMID 12883891

68. HMR_6733
   dopamine [extracellular] + 2 Na+ [extracellular] -> dopamine [cytosol] + 2 Na+ [cytosol]
   Genes: Slc6a3 or Slc6a2

69. HMR_7636
   2 ATP [cytosol] + 3 dopamine [cytosol] + 2 H2O [cytosol] -> 2 ADP [cytosol] + 3 dopamine [extracellular] + 2 H+ [cytosol] + 2 Pi [cytosol]
   Genes: Slc18a2 or Slc18a1

70. HMR 9614 (HMR_9614)
   dopamine [extracellular] + Na+ [extracellular] -> dopamine [cytosol] + Na+ [cytosol]
   Genes: Slc6a3

71. HMR_7760
   dopamine [cytosol] + H+ [inner mitochondria] -> dopamine [mitochondria] + H+ [mitochondria]
   Genes: Slc29a4

72. HMR_7761
   dopamine [cytosol] <-> dopamine [Golgi apparatus]
   Genes: Slc29a4

73. Secretion of Dopamine via Secretory Vesicle (ATP Driven) (DOPAVESSEC), EC 2.1.1.6
   ATP [cytosol] + dopamine [cytosol] + H2O [cytosol] -> ADP [cytosol] + dopamine [extracellular] + H+ [cytosol] + Pi [cytosol]
   Genes: Slc18a2 or Slc18a1
   Evidence: PMID 12827358, 15383652

74. Dopa Transport by Ent4 (DOPAENT4tc)
   dopamine [extracellular] + H+ [extracellular] <-> dopamine [cytosol] + H+ [cytosol]
   Genes: Slc29a4

75. HMR_6218
   arachidonate [extracellular] + GSH [cytosol] + HCO3- [cytosol] <-> arachidonate [cytosol] + GSH [extracellular] + HCO3- [extracellular]
   Genes: Slco2a1
   Evidence: PMID 11076394, 11076396, 14579113

76. HMR_0411
   arachidonate [cytosol] + ATP [cytosol] + H2O [cytosol] -> ADP [cytosol] + arachidonate [extracellular] + H+ [cytosol] + Pi [cytosol]
   Genes: Abca1
   Evidence: PMID 16858612

77. HMR 0016 (HMR_0016)
   0.0001 (10Z)-heptadecenoic acid + 0.0023 (11Z,14Z)-eicosadienoic acid + 0.0003 (11Z,14Z,17Z)-eicosatrienoic acid + 0.0002 (13Z)-eicosenoic acid + 0.003 (13Z)-octadecenoic acid + 0.0001 (13Z,16Z)-docosadienoic acid + 0.0001 (4Z,7Z,10Z,13Z,16Z)-DPA + 0.0001 (6Z,9Z)-octadecadienoic acid + 0.0001 (6Z,9Z,12Z,15Z,18Z)-TPA + 0.0001 (6Z,9Z,12Z,15Z,18Z,21Z)-THA + 0.0001 (7Z)-octadecenoic acid + 0.0004 (7Z)-tetradecenoic acid + 0.0023 (9E)-tetradecenoic acid + 0.0001 (9Z,12Z,15Z,18Z)-TTA + 0.0001 (9Z,12Z,15Z,18Z,21Z)-TPA + 0.0001 10,13,16,19-docosatetraenoic acid + 0.0001 10,13,16-docosatriynoic acid + 0.0001 12,15,18,21-tetracosatetraenoic acid + 0.0001 13,16,19-docosatrienoic acid + 0.0045 7-palmitoleic acid + 0.0002 8,11-eicosadienoic acid + 0.001 9-eicosenoic acid + 0.0037 9-heptadecylenic acid + 0.0008 adrenic acid + 0.0051 arachidonate + 0.0002 behenic acid + 0.0001 cerotic acid + 0.0001 cis-cetoleic acid + 0.0002 cis-erucic acid + 0.0046 cis-gondoic acid + 0.0204 cis-vaccenic acid + 0.0012 DHA + 0.0021 dihomo-gamma-linolenate + 0.0009 DPA + 0.0009 eicosanoate + 0.0001 elaidate + 0.0009 EPA + 0.0005 gamma-linolenate + 0.0001 henicosanoic acid + 0.0061 lauric acid + 0.0001 lignocerate + 0.1573 linoleate + 0.0073 linolenate + 0.0001 margaric acid + 0.0001 mead acid + 0.035 myristic acid + 0.0001 nervonic acid + 0.0001 nonadecylic acid + 0.383 oleate + 0.0004 omega-3-arachidonic acid + 0.2478 palmitate + 0.0395 palmitolate + 0.0039 pentadecylic acid + 0.0001 physeteric acid + 0.0613 stearate + 0.0001 stearidonic acid + 0.0001 tricosanoic acid + 0.0001 tridecylic acid + 0.0001 ximenic acid -> NEFA blood pool out  (extracellular)

78. HMR_0408
   arachidonate [extracellular] -> arachidonate [cytosol]
   Genes: Fabp6 or Slc27a6 or Slc27a1 or Cd36 or Fabp1 or Slc27a4 or Fabp5 or MGP_PahariEiJ_G0026288 or LOC110320691 or LOC110320505 or Fabp12 or Slc27a3 or Fabp2 or Fabp3 or Fabp7
   Evidence: PMID 12883891, 12856180, 11023036, 1554704, 18021224, 4553030, 793184, 8725559, 8781017, 12739169

79. HMR 0984 (HMR_0984)
   arachidonate [cytosol] <-> arachidonate [nucleus]

80. Intracellular Transport (ARACHDtr)
   arachidonate [cytosol] <-> arachidonate [endoplasmic reticulum]

81. Utilized Transport (r2507)
   arachidonate [cytosol] + L-carnitine [endoplasmic reticulum] <-> arachidonate [endoplasmic reticulum] + L-carnitine [cytosol]
   Evidence: PMID 17466261

82. HMR_8676
   L-carnitine [cytosol] <-> L-carnitine [extracellular]
   Genes: LOC110332015 or MGP_PahariEiJ_G0017484 or LOC110332109

83. HMR_8677
   L-carnitine [extracellular] + Na+ [extracellular] -> L-carnitine [cytosol] + Na+ [cytosol]
   Genes: LOC110332015 or MGP_PahariEiJ_G0017484 or Slc22a15 or Slc22a16

84. HMR_0158
   butyryl-CoA [mitochondria] + L-carnitine [cytosol] <-> butyryl-CoA [cytosol] + L-carnitine [mitochondria]
   Genes: Elovl5 or Hyal3 or Egfr or Esco1 or Elovl2 or Pnpla3 or Mboat7 or Lpcat3 or Agpat4 or Lpcat4 or Slc33a1 or Elovl6 or Lpgat1 or Mboat2 or Oxsm or Esco2 or Agpat3 or Tafazzin
   Evidence: PMID 14598172, 6361812, 8132483

85. HMR_0157
   butyryl-CoA [cytosol] -> butyryl-CoA [mitochondria]

86. Transport of Hexadecenoate (N-C16:1) via Carnitine Antiport, Mitochondrial (r2514m), EC 2.7.1.91
   L-carnitine [mitochondria] + palmitolate [cytosol] <-> L-carnitine [cytosol] + palmitolate [mitochondria]
   Evidence: PMID 22041191

87. HMR_2590
   L-carnitine [cytosol] -> L-carnitine [mitochondria]
   Genes: Slc25a20 or LOC110332015 or MGP_PahariEiJ_G0017484
   Evidence: PMID 10460205, 1296165, 16288981, 17466261, 2199597, 6219439, 6361812, 8353366

88. HMR_3026
   L-carnitine [cytosol] <-> L-carnitine [peroxisome]
   Genes: LOC110332015 or MGP_PahariEiJ_G0017484
   Evidence: PMID 10460205, 1296165, 16288981, 17466261, 2199597, 6219439, 6361812, 8353366

89. Facilitated Diffusion (r0999)
   L-carnitine [cytosol] + L-palmitoylcarnitine [peroxisome] <-> L-carnitine [peroxisome] + L-palmitoylcarnitine [cytosol]
   Evidence: PMID 14598172, 1735445, 18406340, 1988962, 2351134, 2355017, 6361812, 7892212, 8132483

90. Esterification of Butyrylcoa to Butyrylcarnitine for Transport (C4x)
   butyryl-CoA + L-carnitine <-> CoA + O-butanoylcarnitine  (peroxisome)
   Genes: Crot
   Evidence: PMID 11356164

91. Transport of Bytyrylcarnitine from Peroxisomes (C4tcx)
   O-butanoylcarnitine [peroxisome] <-> O-butanoylcarnitine [cytosol]
   Genes: Slc25a20

92. Transport of Bytyrylcarnitine into Mitochondrial Matrix (C4tmc)
   O-butanoylcarnitine [cytosol] <-> O-butanoylcarnitine [mitochondria]
   Genes: Slc25a20

93. Transport of Butyryl Carnitine (C4CRNtr)
   O-butanoylcarnitine [extracellular] <-> O-butanoylcarnitine [cytosol]

94. Esterification of Of Hexanoylcoa for Transport into Cytosol (C6COAt)
   hexanoyl-CoA + L-carnitine <-> CoA + Hexanoyl Carnitine  (peroxisome)
   Genes: Crot

95. Transport of Hexanoylcarnitine into Cytosol (C6CRNtcx)
   Hexanoyl Carnitine [peroxisome] <-> Hexanoyl Carnitine [cytosol]
   Genes: Slc25a20

96. Transport of Hexanoyl Carnitine (C6CRNtr)
   Hexanoyl Carnitine [extracellular] <-> Hexanoyl Carnitine [cytosol]

97. Transport of L-Palmitoylcarnitine (PMTCRNte)
   L-palmitoylcarnitine [cytosol] + Na+ [cytosol] -> Na+ [extracellular] + L-palmitoylcarnitine [extracellular]
   Genes: LOC110332015 or MGP_PahariEiJ_G0017484

98. Transport of L-Palmitoylcarnitine (PMTCRNtr)
   L-palmitoylcarnitine [extracellular] <-> L-palmitoylcarnitine [cytosol]

99. HMR_2777
   L-carnitine [cytosol] <-> L-carnitine [endoplasmic reticulum]
   Genes: LOC110332015 or MGP_PahariEiJ_G0017484
   Evidence: PMID 10460205, 1296165, 16288981, 17466261, 2199597, 6219439, 6361812, 8353366

100. Utilized Transport (r2508)
   L-carnitine [endoplasmic reticulum] + palmitate [cytosol] <-> L-carnitine [cytosol] + palmitate [endoplasmic reticulum]
   Evidence: PMID 17466261

101. L-Carnitine Outward Transport (H+ Antiport) (CRNtHa)
   H+ [extracellular] + L-carnitine [cytosol] -> H+ [cytosol] + L-carnitine [extracellular]
   Genes: LOC110332109
   Evidence: PMID 12883891

102. Transport of Hexadecenoate (N-C16:1) via Carnitine Antiport (r2514e), EC 2.7.8.27
   L-carnitine [extracellular] + palmitolate [cytosol] <-> L-carnitine [cytosol] + palmitolate [extracellular]
   Evidence: PMID 22041191

103. Facilitated Diffusion (r1003)
   L-carnitine [cytosol] + linoleic-carnitine [peroxisome] -> L-carnitine [peroxisome] + linoleic-carnitine [cytosol]
   Evidence: PMID 14598172, 1735445, 18406340, 1988962, 2351134, 2355017, 6361812, 7892212, 8132483

104. Transport of Linoleyl Carnitine, Sodium Symport (LNLCCRNNAt), EC 3.1.1.4
   linoleic-carnitine [cytosol] + Na+ [cytosol] <-> Na+ [extracellular] + linoleic-carnitine [extracellular]

105. Transport of Linoleyl Carnitine, Diffusion (LNLCCRNtd)
   linoleic-carnitine [cytosol] <-> linoleic-carnitine [extracellular]

106. Transport of Linoleyl Carnitine (LNLCCRNtr)
   linoleic-carnitine [extracellular] <-> linoleic-carnitine [cytosol]

107. Facilitated Diffusion (r1008)
   L-carnitine [cytosol] + arachidonyl-carnitine [peroxisome] -> arachidonyl-carnitine [cytosol] + L-carnitine [peroxisome]
   Evidence: PMID 14598172, 1735445, 18406340, 1988962, 2351134, 2355017, 6361812, 7892212, 8132483

108. Utilized Transport (r2509)
   L-carnitine [endoplasmic reticulum] + oleate [cytosol] <-> L-carnitine [cytosol] + oleate [endoplasmic reticulum]
   Evidence: PMID 17466261

109. Utilized Transport (r2510)
   L-carnitine [endoplasmic reticulum] + stearidonic acid [cytosol] <-> L-carnitine [cytosol] + stearidonic acid [endoplasmic reticulum]
   Evidence: PMID 17466261

110. Utilized Transport (r2511)
   L-carnitine [endoplasmic reticulum] + linoleate [cytosol] <-> L-carnitine [cytosol] + linoleate [endoplasmic reticulum]
   Evidence: PMID 17466261

111. Utilized Transport (r2512)
   gamma-linolenate [endoplasmic reticulum] + L-carnitine [cytosol] -> gamma-linolenate [cytosol] + L-carnitine [endoplasmic reticulum]
   Evidence: PMID 17466261

112. HMR_0403
   ATP [cytosol] + gamma-linolenate [cytosol] + H2O [cytosol] -> ADP [cytosol] + gamma-linolenate [extracellular] + H+ [cytosol] + Pi [cytosol]
   Genes: Abca1
   Evidence: PMID 16858612

113. HMR_0400
   gamma-linolenate [extracellular] -> gamma-linolenate [cytosol]
   Genes: Fabp6 or Slc27a6 or Slc27a1 or Cd36 or Fabp1 or Slc27a4 or Fabp5 or MGP_PahariEiJ_G0026288 or LOC110320691 or LOC110320505 or Fabp12 or Slc27a3 or Fabp2 or Fabp3 or Fabp7
   Evidence: PMID 12883891, 12856180, 11023036, 1554704, 18021224, 4553030, 793184, 8725559, 8781017, 12739169

114. Utilized Transport (r2514)
   L-carnitine [endoplasmic reticulum] + palmitolate [cytosol] <-> L-carnitine [cytosol] + palmitolate [endoplasmic reticulum]
   Evidence: PMID 17466261

115. Utilized Transport (r2513)
   L-carnitine [cytosol] + linolenate [endoplasmic reticulum] -> L-carnitine [endoplasmic reticulum] + linolenate [cytosol]
   Evidence: PMID 17466261

116. HMR_0351
   ATP [cytosol] + H2O [cytosol] + linolenate [cytosol] -> ADP [cytosol] + H+ [cytosol] + linolenate [extracellular] + Pi [cytosol]
   Genes: Abca1
   Evidence: PMID 16858612

117. HMR_0348
   linolenate [extracellular] -> linolenate [cytosol]
   Genes: Fabp6 or Slc27a6 or Slc27a1 or Cd36 or Fabp1 or Slc27a4 or Fabp5 or MGP_PahariEiJ_G0026288 or LOC110320691 or LOC110320505 or Fabp12 or Slc27a3 or Fabp2 or Fabp3 or Fabp7
   Evidence: PMID 12883891, 12856180, 11023036, 1554704, 18021224, 4553030, 793184, 8725559, 8781017, 12739169

118. Utilized Transport (r2515)
   dihomo-gamma-linolenate [endoplasmic reticulum] + L-carnitine [cytosol] -> dihomo-gamma-linolenate [cytosol] + L-carnitine [endoplasmic reticulum]
   Evidence: PMID 17466261

119. HMR_0407
   ATP [cytosol] + dihomo-gamma-linolenate [cytosol] + H2O [cytosol] -> ADP [cytosol] + dihomo-gamma-linolenate [extracellular] + H+ [cytosol] + Pi [cytosol]
   Genes: Abca1
   Evidence: PMID 16858612

120. HMR_0404
   dihomo-gamma-linolenate [extracellular] -> dihomo-gamma-linolenate [cytosol]
   Genes: Fabp6 or Slc27a6 or Slc27a1 or Cd36 or Fabp1 or Slc27a4 or Fabp5 or MGP_PahariEiJ_G0026288 or LOC110320691 or LOC110320505 or Fabp12 or Slc27a3 or Fabp2 or Fabp3 or Fabp7
   Evidence: PMID 12856180, 12883891, 11023036, 1554704, 18021224, 4553030, 793184, 8725559, 8781017, 12739169

121. Transport of Octadecenoyl Coeznyme A into the Enterocytes (OCDEAFABP1tc)
   2 oleate [cytosol] <-> 2 oleate [endoplasmic reticulum]
   Genes: Fabp1
   Evidence: PMID 9555061, 9054409, 9082452

122. HMR_0225
   palmitolate [extracellular] -> palmitolate [cytosol]
   Genes: Fabp6 or Slc27a6 or Slc27a1 or Cd36 or Fabp1 or Slc27a4 or Fabp5 or MGP_PahariEiJ_G0026288 or LOC110320691 or LOC110320505 or Fabp12 or Slc27a3 or Fabp2 or Fabp3 or Fabp7
   Evidence: PMID 12856180, 12883891, 11023036, 1554704, 18021224, 4553030, 793184, 8725559, 8781017, 12739169

123. HMR_0231
   ATP [cytosol] + H2O [cytosol] + palmitolate [cytosol] -> ADP [cytosol] + H+ [cytosol] + palmitolate [extracellular] + Pi [cytosol]
   Genes: Abca1
   Evidence: PMID 16858612

124. Palmitate Er Export (HDCAter)
   palmitate [endoplasmic reticulum] -> palmitate [cytosol]

125. HMR_0224
   ATP [cytosol] + H2O [cytosol] + palmitate [cytosol] -> ADP [cytosol] + H+ [cytosol] + palmitate [extracellular] + Pi [cytosol]
   Genes: Abca1
   Evidence: PMID 16858612

126. HMR_0216
   palmitate [extracellular] -> palmitate [cytosol]
   Genes: Fabp6 or Slc27a6 or Slc27a1 or Cd36 or Fabp1 or Slc27a4 or Fabp5 or MGP_PahariEiJ_G0026288 or LOC110320691 or LOC110320505 or Fabp12 or Slc27a3 or Fabp2 or Fabp3 or Fabp7
   Evidence: PMID 12883891, 12856180, 11023036, 1554704, 18021224, 4553030, 793184, 8725559, 8781017, 12739169

127. ATP-Binding Cassette (ABC) Tcdb:3.A.1.203.3 (r2498)
   ATP [cytosol] + H2O [cytosol] + palmitate [cytosol] -> ADP [cytosol] + H+ [cytosol] + palmitate [peroxisome] + Pi [cytosol]
   Genes: Abcd1
   Evidence: PMID 18619829

128. HMR_9678
   palmitate [peroxisome] -> palmitate [cytosol]

129. HMR_8939, EC 6.2.1.-
   Na+ [extracellular] + palmitate [extracellular] -> Na+ [cytosol] + palmitate [cytosol]
   Genes: Slc27a6 or Slc27a1 or Slc27a4 or Slc27a3

130. Transport of Hexadecanoate (PALFATPtc), EC 6.2.1.3
   ATP [cytosol] + CoA [cytosol] + palmitate [extracellular] -> AMP [cytosol] + palmitoyl-CoA [cytosol] + PPi [cytosol]
   Genes: Slc27a4
   Evidence: PMID 10518211, 20086080, 12856180

131. HMR_3011
   ATP [cytosol] + H2O [cytosol] + palmitoyl-CoA [cytosol] -> ADP [cytosol] + H+ [cytosol] + palmitoyl-CoA [peroxisome] + Pi [cytosol]
   Genes: Dusp9 or Pnck or Slc6a8 or Bcap31 or Abcd1 or Plxnb3 or Srpk3 or Idh3g or Ssr4 or Pdzd4 or L1cam
   Evidence: PMID 18619829

132. Fatty Acid Intracellular Transport (PMTCOAtx)
   palmitoyl-CoA [cytosol] <-> palmitoyl-CoA [peroxisome]

133. Transport of Palmitoyl Coenzyme A (PMTCOAFABP1tc)
   2 palmitoyl-CoA [cytosol] <-> 2 palmitoyl-CoA [endoplasmic reticulum]
   Genes: Fabp1
   Evidence: PMID 9555061, 9054409, 9082452

134. ATP-Binding Cassette (ABC) Tcdb:3.A.1.203.3 (r2497)
   arachidonate [cytosol] + ATP [cytosol] + H2O [cytosol] -> ADP [cytosol] + arachidonate [peroxisome] + H+ [cytosol] + Pi [cytosol]
   Genes: Abcd1
   Evidence: PMID 18619829

135. HMR_8943, EC 6.2.1.-
   arachidonate [extracellular] + Na+ [extracellular] -> arachidonate [cytosol] + Na+ [cytosol]
   Genes: Slc27a6 or Slc27a1 or Slc27a4 or Slc27a3

136. Arachidonate (N-C18:1) Transport by FATP (ARACHDFATPtc)
   arachidonate [extracellular] + ATP [cytosol] + CoA [cytosol] -> AMP [cytosol] + arachidonyl-CoA [cytosol] + PPi [cytosol]
   Genes: Slc27a1 or Slc27a4

137. HMR_3014
   arachidonyl-CoA [cytosol] + ATP [cytosol] + H2O [cytosol] -> ADP [cytosol] + arachidonyl-CoA [peroxisome] + H+ [cytosol] + Pi [cytosol]
   Genes: Dusp9 or Pnck or Slc6a8 or Bcap31 or Abcd1 or Plxnb3 or Srpk3 or Idh3g or Ssr4 or Pdzd4 or L1cam
   Evidence: PMID 18619829

138. Fatty Acid Intracellular Transport (ARACHDCOAtx), EC 2.3.1.21
   arachidonyl-CoA [cytosol] <-> arachidonyl-CoA [peroxisome]

139. HMR_6219
   GSH [cytosol] + HCO3- [cytosol] + LTD4 [extracellular] <-> GSH [extracellular] + HCO3- [extracellular] + LTD4 [cytosol]
   Genes: Slco2a1
   Evidence: PMID 11076394, 11076396, 14579113

140. HMR_6220
   20-hydroxy-arachidonate [cytosol] + GSH [extracellular] + HCO3- [extracellular] <-> 20-hydroxy-arachidonate [extracellular] + GSH [cytosol] + HCO3- [cytosol]
   Genes: Slco2a1
   Evidence: PMID 11076394, 11076396, 14579113

141. HMR_6252
   20-hydroxy-arachidonate [cytosol] <-> 20-hydroxy-arachidonate [extracellular]
   Evidence: PMID 12883891, 12856180, 11023036, 1554704, 18021224, 4553030, 793184, 8725559, 8781017, 12739169

142. HMR_8771
   ATP [cytosol] + GSH [cytosol] + H2O [cytosol] -> ADP [cytosol] + GSH [mitochondria] + H+ [cytosol] + Pi [cytosol]

143. HMR_6391
   AKG [cytosol] + GSH [mitochondria] <-> AKG [mitochondria] + GSH [cytosol]
   Genes: Slc25a11
   Evidence: PMID 15845418

144. HMR_8022
   AKG [cytosol] + L-2-aminoadipate [mitochondria] <-> AKG [mitochondria] + L-2-aminoadipate [cytosol]
   Genes: Slc25a21

145. HMR_4237
   2-oxoadipate [cytosol] + AKG [mitochondria] <-> 2-oxoadipate [mitochondria] + AKG [cytosol]
   Genes: Slc25a21
   Evidence: PMID 14598172

146. HMR_9588
   AKG [cytosol] + cimetidine [extracellular] -> AKG [extracellular] + cimetidine [cytosol]
   Genes: Slc22a8 or Slc22a6 or Slc22a7

147. HMR_4933
   AKG [extracellular] + Na+ [extracellular] -> AKG [cytosol] + Na+ [cytosol]
   Genes: Slc25a19
   Evidence: PMID 11287335, 11327718

148. HMR_6014
   AKG [cytosol] + pyruvate [extracellular] <-> AKG [extracellular] + pyruvate [cytosol]
   Genes: Slc16a6 or Slc16a5 or Slc16a3 or Slc16a8 or Slc16a1 or Slc16a4 or Slc16a7
   Evidence: PMID 12739169

149. HMR_5992
   AKG [extracellular] + 3 Na+ [extracellular] -> AKG [cytosol] + 3 Na+ [cytosol]
   Genes: Slc13a3
   Evidence: PMID 12739168, 12915942

150. HMR_6022
   acetate [extracellular] + AKG [cytosol] <-> acetate [cytosol] + AKG [extracellular]
   Genes: Slc16a6 or Slc16a5 or Slc16a3 or Slc16a8 or Slc16a1 or Slc16a4 or Slc16a7
   Evidence: PMID 12739169

151. HMR_6001
   acetate [cytosol] + acetoacetate [extracellular] <-> acetate [extracellular] + acetoacetate [cytosol]
   Genes: Slc16a6 or Slc16a5 or Slc16a3 or Slc16a8 or Slc16a1 or Slc16a4 or Slc16a7
   Evidence: PMID 12739169

152. HMR_4934
   acetate [extracellular] + Na+ [extracellular] -> acetate [cytosol] + Na+ [cytosol]
   Evidence: PMID 12107270, 12739169, 12829793, 17245649, 18375207, 8476015, 8557697, 9786900

153. HMR_6008
   2-hydroxybutyrate [cytosol] + acetate [extracellular] <-> 2-hydroxybutyrate [extracellular] + acetate [cytosol]
   Genes: Slc16a6 or Slc16a5 or Slc16a3 or Slc16a8 or Slc16a1 or Slc16a4 or Slc16a7
   Evidence: PMID 12739169

154. HMR_6006
   2-hydroxybutyrate [cytosol] + acetoacetate [extracellular] <-> 2-hydroxybutyrate [extracellular] + acetoacetate [cytosol]
   Genes: Slc16a6 or Slc16a5 or Slc16a3 or Slc16a8 or Slc16a1 or Slc16a4 or Slc16a7
   Evidence: PMID 12739169

155. HMR_6007
   2-hydroxybutyrate [cytosol] + pyruvate [extracellular] <-> 2-hydroxybutyrate [extracellular] + pyruvate [cytosol]
   Genes: Slc16a6 or Slc16a5 or Slc16a3 or Slc16a8 or Slc16a1 or Slc16a4 or Slc16a7
   Evidence: PMID 12739169

156. HMR_6009
   2-hydroxybutyrate [cytosol] + formate [extracellular] <-> 2-hydroxybutyrate [extracellular] + formate [cytosol]
   Genes: Slc16a6 or Slc16a5 or Slc16a3 or Slc16a8 or Slc16a1 or Slc16a4 or Slc16a7
   Evidence: PMID 12739169

157. HMR_6010
   2-hydroxybutyrate [cytosol] + propanoate [extracellular] <-> 2-hydroxybutyrate [extracellular] + propanoate [cytosol]
   Genes: Slc16a6 or Slc16a5 or Slc16a3 or Slc16a8 or Slc16a1 or Slc16a4 or Slc16a7
   Evidence: PMID 12739169

158. HMR_6011
   2-hydroxybutyrate [cytosol] + L-lactate [extracellular] <-> 2-hydroxybutyrate [extracellular] + L-lactate [cytosol]
   Genes: Slc16a6 or Slc16a5 or Slc16a3 or Slc16a8 or Slc16a1 or Slc16a4 or Slc16a7
   Evidence: PMID 12739169

159. HMR_6012
   2-hydroxybutyrate [cytosol] + butyrate [extracellular] <-> 2-hydroxybutyrate [extracellular] + butyrate [cytosol]
   Genes: Slc16a6 or Slc16a5 or Slc16a3 or Slc16a8 or Slc16a1 or Slc16a4 or Slc16a7
   Evidence: PMID 12739169

160. HMR_6013
   2-hydroxybutyrate [cytosol] + retinoate [extracellular] <-> 2-hydroxybutyrate [extracellular] + retinoate [cytosol]
   Genes: Slc16a6 or Slc16a5 or Slc16a3 or Slc16a8 or Slc16a1 or Slc16a4 or Slc16a7
   Evidence: PMID 12739169

161. HMR_6030
   2-hydroxybutyrate [cytosol] + AKG [extracellular] <-> 2-hydroxybutyrate [extracellular] + AKG [cytosol]
   Genes: Slc16a6 or Slc16a5 or Slc16a3 or Slc16a8 or Slc16a1 or Slc16a4 or Slc16a7
   Evidence: PMID 12739169

162. HMR_6054
   (R)-3-hydroxybutanoate [cytosol] + 2-hydroxybutyrate [extracellular] <-> (R)-3-hydroxybutanoate [extracellular] + 2-hydroxybutyrate [cytosol]
   Genes: Slc16a6 or Slc16a5 or Slc16a3 or Slc16a8 or Slc16a1 or Slc16a4 or Slc16a7
   Evidence: PMID 12739169

163. HMR_5018
   (R)-3-hydroxybutanoate [extracellular] + H+ [extracellular] -> (R)-3-hydroxybutanoate [cytosol] + H+ [cytosol]
   Genes: Slc16a6 or Slc16a5 or Slc16a3 or Slc16a8 or Slc16a1 or Slc16a4 or Slc16a7
   Evidence: PMID 12739169, 18305372

164. HMR_6021
   (R)-3-hydroxybutanoate [cytosol] + pyruvate [extracellular] <-> (R)-3-hydroxybutanoate [extracellular] + pyruvate [cytosol]
   Genes: Slc16a6 or Slc16a5 or Slc16a3 or Slc16a8 or Slc16a1 or Slc16a4 or Slc16a7
   Evidence: PMID 12739169

165. HMR_6029
   (R)-3-hydroxybutanoate [cytosol] + AKG [extracellular] <-> (R)-3-hydroxybutanoate [extracellular] + AKG [cytosol]
   Genes: Slc16a6 or Slc16a5 or Slc16a3 or Slc16a8 or Slc16a1 or Slc16a4 or Slc16a7
   Evidence: PMID 12739169

166. HMR_6036
   (R)-3-hydroxybutanoate [cytosol] + acetate [extracellular] <-> (R)-3-hydroxybutanoate [extracellular] + acetate [cytosol]
   Genes: Slc16a6 or Slc16a5 or Slc16a3 or Slc16a8 or Slc16a1 or Slc16a4 or Slc16a7
   Evidence: PMID 12739169

167. HMR_6041
   (R)-3-hydroxybutanoate [cytosol] + formate [extracellular] <-> (R)-3-hydroxybutanoate [extracellular] + formate [cytosol]
   Genes: Slc16a6 or Slc16a5 or Slc16a3 or Slc16a8 or Slc16a1 or Slc16a4 or Slc16a7
   Evidence: PMID 12739169

168. HMR_6045
   (R)-3-hydroxybutanoate [cytosol] + propanoate [extracellular] <-> (R)-3-hydroxybutanoate [extracellular] + propanoate [cytosol]
   Genes: Slc16a6 or Slc16a5 or Slc16a3 or Slc16a8 or Slc16a1 or Slc16a4 or Slc16a7
   Evidence: PMID 12739169

169. HMR_6047
   (R)-3-hydroxybutanoate [cytosol] + acetoacetate [extracellular] <-> (R)-3-hydroxybutanoate [extracellular] + acetoacetate [cytosol]
   Genes: Slc16a6 or Slc16a5 or Slc16a3 or Slc16a8 or Slc16a1 or Slc16a4 or Slc16a7
   Evidence: PMID 12739169

170. HMR_6050
   (R)-3-hydroxybutanoate [cytosol] + L-lactate [extracellular] <-> (R)-3-hydroxybutanoate [extracellular] + L-lactate [cytosol]
   Genes: Slc16a6 or Slc16a5 or Slc16a3 or Slc16a8 or Slc16a1 or Slc16a4 or Slc16a7
   Evidence: PMID 12739169

171. HMR_6052
   (R)-3-hydroxybutanoate [cytosol] + butyrate [extracellular] <-> (R)-3-hydroxybutanoate [extracellular] + butyrate [cytosol]
   Genes: Slc16a6 or Slc16a5 or Slc16a3 or Slc16a8 or Slc16a1 or Slc16a4 or Slc16a7
   Evidence: PMID 12739169

172. HMR_6053
   (R)-3-hydroxybutanoate [cytosol] + retinoate [extracellular] <-> (R)-3-hydroxybutanoate [extracellular] + retinoate [cytosol]
   Genes: Slc16a6 or Slc16a5 or Slc16a3 or Slc16a8 or Slc16a1 or Slc16a4 or Slc16a7
   Evidence: PMID 12739169

173. HMR_6005
   acetoacetate [cytosol] + retinoate [extracellular] <-> acetoacetate [extracellular] + retinoate [cytosol]
   Genes: Slc16a6 or Slc16a5 or Slc16a3 or Slc16a8 or Slc16a1 or Slc16a4 or Slc16a7
   Evidence: PMID 12739169

174. HMR_4976
   acetoacetate [extracellular] + H+ [extracellular] -> acetoacetate [cytosol] + H+ [cytosol]
   Genes: Slc16a6 or Slc16a5 or Slc16a3 or Slc16a8 or Slc16a1 or Slc16a4 or Slc16a7
   Evidence: PMID 12107270, 12739169, 12829793, 17173541, 17245649, 18305372, 18375207, 8476015, 8557697, 9786900

175. HMR_6000
   acetoacetate [cytosol] + pyruvate [extracellular] <-> acetoacetate [extracellular] + pyruvate [cytosol]
   Genes: Slc16a6 or Slc16a5 or Slc16a3 or Slc16a8 or Slc16a1 or Slc16a4 or Slc16a7
   Evidence: PMID 12739169